One subsystem of Gut microbiome atlas model msp_1670, a genome-scale metabolic model of unclassified Anaeroplasmataceae (metagenomic species pangenome msp_1670): 3 reactions.
The model file names no subsystems; reactions are grouped by the subsystem or pathway that their identifiers have in BiGG, VMH, KEGG or MetaCyc, so a group may be only a fragment of its pathway.

1. L-Glutamate racemase, EC 5.1.1.3
   L-Glutamate <=> D-Glutamate  (cytosol)

2. UDP-N-acetylmuramoyl-L-alanine:D-glutamate ligase(ADP-forming), EC 6.3.2.9
   ATP + D-Glutamate + UDP-N-acetylmuramoyl-L-alanine => ADP + Phosphate + H+ + UDP-N-acetylmuramoyl-L-alanyl-D-glutamate  (cytosol)

3. UDP-N-acetylmuramate:L-alanine ligase (ADP-forming), EC 6.3.2.8
   ATP + L-Alanine + UDP-MurNAc => ADP + Phosphate + H+ + UDP-N-acetylmuramoyl-L-alanine  (cytosol)

Subsystem: D-Glutamine and D-glutamate metabolism